MapMan bin: Cell wall organisation > cutin and suberin
Species: Selaginella moellendorffii
Database: MapMan bin assignment (PLAZA 5.0)
Identifier: 21.9
Parent bin: Cell wall organisation
Child terms with annotated genes: Cell wall organisation > cutin and suberin > cuticular lipid formation (10); Cell wall organisation > cutin and suberin > alkyl-hydrocinnamate biosynthesis (2); Cell wall organisation > cutin and suberin > biosynthesis regulation (1); Cell wall organisation > cutin and suberin > export (4); Cell wall organisation > cutin and suberin > cutin polyester biosynthesis (4)

Cell wall organisation > cutin and suberin > cuticular lipid formation (10):
- SMO118G0061
- SMO119G0525
- SMO147G0234
- SMO304G0045
- SMO307G0060
- SMO331G0069
- SMO337G0073
- SMO356G0324
- SMO364G0088
- SMO367G0830

Cell wall organisation > cutin and suberin > alkyl-hydrocinnamate biosynthesis (2):
SMO116G0037 SMO146G0221

Cell wall organisation > cutin and suberin > biosynthesis regulation (1):
SMO116G0496

Cell wall organisation > cutin and suberin > export (4):
- SMO115G0295
- SMO118G0118
- SMO230G0096
- SMO340G0304

Cell wall organisation > cutin and suberin > cutin polyester biosynthesis (4):
- SMO012G0017
- SMO141G0050
- SMO141G0270
- SMO367G0276
